Organism: Capsicum annuum
Source: MapMan bin assignment (PLAZA 5.0)

Genes assigned to this bin (1):
- CAN.G173.4

MapMan bin: RNA processing > organelle machinery > RNA modification > C-to-U RNA editing > PPR-type RNA editing factor activities > RNA editing factor (CRR2)
Identifier: 16.11.3.3.4.62
Parent bin: RNA processing > organelle machinery > RNA modification > C-to-U RNA editing > PPR-type RNA editing factor activities
